HCFC1
Organism: Homo sapiens

Predicted complexes listed under this subunit:
- HCFC1, NFE2L3 [hu.MAP3]
- HCFC1, ARFGAP2, THAP11, THAP2 [hu.MAP2]
- OGT, HCFC1, TET2, THAP6, HCFC1R1 [hu.MAP3]
- OGT, HCFC1, TET2, THAP6, THAP2, HCFC1R1 [hu.MAP3]
- CREB3, HCFC1, THAP11, DPY30, THAP2, PDGFC [hu.MAP2]
- TUBB, CLIP1, PAFAH1B1, HCFC1, TUBA1A, DNAH8 [Compleat, NetworkBlast]
- PAFAH1B1, HCFC1, KIF5A, DYNC1H1, TUBA1A, CLIP4 [Compleat, NetworkBlast]
- CDK4, PPP1CC, HCFC1, MARK2, MARK1, RIPK3, HCFC2 [Compleat, NetworkBlast]
- CDK4, PPP1CC, HCFC1, KIF5A, MARK4, KLHL8, RIPK3 [Compleat, NetworkBlast]